EMBL GEMs Chlorobium phaeovibrioides DSM 265: Transport
Organism: Chlorobium phaeovibrioides DSM 265
29 reactions and 23 genes.
The model file names no subsystems; reactions are grouped by the subsystem or pathway that their identifiers have in BiGG, VMH, KEGG or MetaCyc, so a group may be only a fragment of its pathway.

1. 2 Phosphoglycolate transport inout via proton symport (2PGLYCt6)
   H+ [extracellular space] + 2-Phosphoglycolate [extracellular space] <=> 2-Phosphoglycolate [cytosol] + H+ [cytosol]

2. N acetyl D mannosamine proton symport (ACMANAt2)
   N-Acetyl-D-mannosamine [extracellular space] + H+ [extracellular space] => N-Acetyl-D-mannosamine [cytosol] + H+ [cytosol]

3. Calcium efflux  via ABC system (CA2abc1), EC 3.6.3, 3.6.3.8
   ATP [cytosol] + Calcium [cytosol] + H2O [cytosol] => ADP [cytosol] + H+ [cytosol] + Phosphate [cytosol] + Calcium [extracellular space]
   Genes: WP_011890224.1

4. Cadminum transport out via antiport (CD2t4)
   Cadmium [cytosol] + H+ [extracellular space] + Potassium [extracellular space] => H+ [cytosol] + Potassium [cytosol] + Cadmium [extracellular space]

5. Citrate transport in via Ni complex (CITt12)
   Citrate [extracellular space] + H+ [extracellular space] + Nickel [extracellular space] => Citrate [cytosol] + H+ [cytosol] + Nickel [cytosol]

6. Cobalt (Co+2) transport via diffusion (extracellular to cytoplasm) (COBALTt5)
   Co2+ [cytosol] <=> Co2+ [extracellular space]
   Genes: WP_011890575.1

7. Cys Gly transport in via symport (CYSGLYt2ir)
   Cys-Gly [extracellular space] + H+ [extracellular space] => Cys-Gly [cytosol] + H+ [cytosol]

8. Dihydroxyacetone transport via facilitated diffusion (DHAt)
   Dihydroxyacetone [extracellular space] <=> Dihydroxyacetone [cytosol]

9. Iron (II) transport via ABC system (FE2abc)
   ATP [cytosol] + H2O [cytosol] + Fe2+ [extracellular space] => ADP [cytosol] + Fe2+ [cytosol] + H+ [cytosol] + Phosphate [cytosol]
   Genes: WP_011889771.1 or WP_011890948.1

10. Formate transport via diffusion (FORti)
   Formate [cytosol] => Formate [extracellular space]

11. D-fructose transport via PEP:Pyr PTS (FRUpts)
   Phosphoenolpyruvate [cytosol] + D-Fructose [extracellular space] => D-Fructose 1-phosphate [cytosol] + Pyruvate [cytosol]
   Genes: WP_011889936.1 or (WP_011889484.1 and WP_011889936.1 and WP_011890804.1)

12. Galactitol transport via PEP:Pyr PTS (GALTpts)
   Phosphoenolpyruvate [cytosol] + Galactitol [extracellular space] => Galactitol 1-phosphate [cytosol] + Pyruvate [cytosol]

13. Hexadecanoate transport via proton symport (HDCAt2pp)
   H+ [periplasm] + Hexadecanoate (n-C16:0) [periplasm] => H+ [cytosol] + Hexadecanoate (n-C16:0) [cytosol]

14. Ydroxyphenylacetate transport in via proton symporter (HPACt2r)
   H+ [extracellular space] + 4-Hydroxyphenylacetate [extracellular space] <=> H+ [cytosol] + 4-Hydroxyphenylacetate [cytosol]

15. Inositol transport in via proton symport (INSTt2)
   H+ [extracellular space] + Myo-Inositol [extracellular space] <=> H+ [cytosol] + Myo-Inositol [cytosol]

16. Potassium transport via uniport (facilitated diffusion) (Kt1)
   Potassium [extracellular space] => Potassium [cytosol]
   Genes: WP_011890867.1

17. Magnesium transport in/out via permease (no H+) (MGt5)
   Magnesium [extracellular space] => Magnesium [cytosol]
   Genes: WP_011889637.1 or WP_011890575.1

18. Ammonia ireversible transport (periplasm) (NH4tpp_1)
   H+ [periplasm] + Ammonium [periplasm] => H+ [cytosol] + Ammonium [cytosol]
   Genes: WP_011890029.1

19. O-antigen unit (O5) translocase (OAO5t3pp)
   H+ [periplasm] + Undecaprenyl diphosphate galactose-rhamnose-mannose-abequose-acetyl [cytosol] => H+ [cytosol] + Undecaprenyl diphosphate galactose-rhamnose-mannose-abequose-acetyl [periplasm]

20. O-antigen unit (O5) translocase (OAO5t3ex)
   Undecaprenyl diphosphate galactose-rhamnose-mannose-abequose-acetyl [periplasm] => Undecaprenyl diphosphate galactose-rhamnose-mannose-abequose-acetyl [extracellular space]

21. Octadecanoate transport via proton symport (OCDCAt2pp)
   H+ [periplasm] + Octadecanoate (n-C18:0) [periplasm] => H+ [cytosol] + Octadecanoate (n-C18:0) [cytosol]

22. Octadecenoate transport via proton symport (OCDCEAt2pp)
   H+ [periplasm] + Octadecenoate (n-C18:1) [periplasm] => H+ [cytosol] + Octadecenoate (n-C18:1) [cytosol]

23. Phosphate transport via ABC system (PIabc), EC 3.6.3.27
   ATP [cytosol] + H2O [cytosol] + Phosphate [extracellular space] => ADP [cytosol] + H+ [cytosol] + 2 Phosphate [cytosol]
   Genes: WP_011890232.1 or (WP_011890232.1 and WP_011890233.1 and WP_011890234.1 and WP_011890236.1)

24. Phosphate transport in/out via three Na+ symporter (PIt7)
   3 Sodium [extracellular space] + Phosphate [extracellular space] => 3 Sodium [cytosol] + Phosphate [cytosol]
   Genes: WP_011890045.1

25. O Phospho L serine transport in via proton symport (PSER_Lt6)
   H+ [extracellular space] + O-Phospho-L-serine [extracellular space] <=> H+ [cytosol] + O-Phospho-L-serine [cytosol]

26. Ferredoxin:NAD oxidoreductase ( 2 protons traslocation) (RNF)
   3 H+ [cytosol] + NAD+ [cytosol] + Ferredoxin (reduced form 4:2) [cytosol] => NADH [cytosol] + 2 H+ [extracellular space] + Ferredoxin (oxidized form 4:2) [cytosol]
   Genes: WP_011890033.1 and WP_011890034.1 and WP_011890035.1 and WP_011890036.1 and WP_011890037.1 and WP_011890038.1

27. Sulfate transport in via proton symport (SO4t2)
   H+ [extracellular space] + Sulfate [extracellular space] => H+ [cytosol] + Sulfate [cytosol]
   Genes: WP_011890363.1 or WP_041470131.1

28. Sulfur diffusion (St)
   Sulfur [extracellular space] <=> Sulfur [cytosol]
   Genes: none (spontaneous)

29. Trehalose  transport via ABC system (TREabc)
   ATP [cytosol] + H2O [cytosol] + Trehalose [extracellular space] => ADP [cytosol] + H+ [cytosol] + Phosphate [cytosol] + Trehalose [cytosol]